Protoporphyrin-IX biosynthesis in Nostoc cycadae WK-1

Class: Porphyrin-containing compound metabolism. Proteins placed by automatic annotation (unreviewed entries).

Sub-pathway: 5-aminolevulinate from L-glutamyl-tRNA(Glu)
Step 1 of 2: glutamyl-tRNA reductase (EC 1.2.1.70). Genes: hemA (NCWK1_2434, A0A2H6LHR0)
  (S)-4-amino-5-oxopentanoate + tRNA(Glu) + NADP(+) = L-glutamyl-tRNA(Glu) + NADPH + H(+) [RHEA:12344]
Step 2 of 2: glutamate-1-semialdehyde 2,1-aminomutase (EC 5.4.3.8). Genes: hemL (NCWK1_2362, A0A2H6LHJ2)
  (S)-4-amino-5-oxopentanoate = 5-aminolevulinate [RHEA:14265]

Sub-pathway: coproporphyrinogen-III from 5-aminolevulinate
Step 1 of 4: porphobilinogen synthase (EC 4.2.1.24). Genes: NCWK1_5352 (A0A2H6LQV0)
  2 5-aminolevulinate = porphobilinogen + 2 H2O + H(+) [RHEA:24064]

Sub-pathway: protoporphyrinogen-IX from coproporphyrinogen-III (AdoMet route)
Step 1 of 1: coproporphyrinogen dehydrogenase (EC 1.3.98.3). Genes: NCWK1_0307 (A0A2H6LBH3)
  coproporphyrinogen III + 2 S-adenosyl-L-methionine = protoporphyrinogen IX + 2 5'-deoxyadenosine + 2 L-methionine + 2 CO2 [RHEA:15425]

Sub-pathway: protoporphyrinogen-IX from coproporphyrinogen-III (O2 route)
Step 1 of 1: coproporphyrinogen oxidase (EC 1.3.3.3). Genes: hemF (NCWK1_3692, A0A2H6LL96), hemF (NCWK1_5328, A0A2H6LQQ0)
  coproporphyrinogen III + O2 + 2 H(+) = protoporphyrinogen IX + 2 CO2 + 2 H2O [RHEA:18257]

Sub-pathway: protoporphyrin-IX from protoporphyrinogen-IX
Step 1 of 1. Genes: NCWK1_4220 (A0A2H6LMK8)
  protoporphyrinogen IX + 3 A = protoporphyrin IX + 3 AH2 [RHEA:62000]

Not placed at a step:
Other members. Genes: NCWK1_2706 (A0A2H6LIG6)
